Organism: Gambusia affinis. Proteins placed by automatic annotation (unreviewed entries).

Sub-pathway: (S)-3-hydroxy-3-methylglutaryl-CoA from 3-isovaleryl-CoA
Step 1 of 3: isovaleryl-CoA dehydrogenase (EC 1.3.8.4); short-chain acyl-CoA dehydrogenase (EC 1.3.8.1). Genes: CCH79_00004385 (A0A315UZ12)
  3-methylbutanoyl-CoA + oxidized [electron-transfer flavoprotein] + H(+) = 3-methylbut-2-enoyl-CoA + reduced [electron-transfer flavoprotein] [RHEA:12276]
  pentanoyl-CoA + oxidized [electron-transfer flavoprotein] + H(+) = (2E)-pentenoyl-CoA + reduced [electron-transfer flavoprotein] [RHEA:43456]
  butanoyl-CoA + oxidized [electron-transfer flavoprotein] + H(+) = (2E)-butenoyl-CoA + reduced [electron-transfer flavoprotein] [RHEA:24004]
  hexanoyl-CoA + oxidized [electron-transfer flavoprotein] + H(+) = (2E)-hexenoyl-CoA + reduced [electron-transfer flavoprotein] [RHEA:43464]
Step 2 of 3: methylcrotonoyl-CoA carboxylase (EC 6.4.1.4). Genes: CCH79_00009035 (A0A315UWT3)
  3-methylbut-2-enoyl-CoA + hydrogencarbonate + ATP = 3-methyl-(2E)-glutaconyl-CoA + ADP + phosphate + H(+) [RHEA:13589]

Pathway: L-leucine degradation (amino-acid degradation) in Gambusia affinis.
